EMBL GEMs Lawsonia intracellularis PHE MN1 00: Transport, extracellular
Organism: Lawsonia intracellularis PHE MN1 00
20 reactions and 7 genes.
The model file names no subsystems; reactions are grouped by the subsystem or pathway that their identifiers have in BiGG, VMH, KEGG or MetaCyc, so a group may be only a fragment of its pathway.

reaction | equation | compartment | EC | gene rule | PMID
Acetaldehyde reversible transport | Acetaldehyde [extracellular space] ⇌ Acetaldehyde [cytosol] | several | - | none (spontaneous) | -
L arganine reversible transport via proton symport | L-Arginine [extracellular space] + H+ [extracellular space] → L-Arginine [cytosol] + H+ [cytosol] | several | - | WP_015353710.1 | -
CO2 transporter via diffusion | CO2 [extracellular space] ⇌ CO2 [cytosol] | several | - | none (spontaneous) | -
D lactate transport via proton symport | H+ [extracellular space] + D-Lactate [extracellular space] ⇌ H+ [cytosol] + D-Lactate [cytosol] | several | - | - | -
Ethanolamine transport via diffusion  extracellular | Ethanolamine [extracellular space] ⇌ Ethanolamine [cytosol] | several | - | - | -
Glycolate transport via proton symport, reversible | Glycolate [extracellular space] + H+ [extracellular space] ⇌ Glycolate [cytosol] + H+ [cytosol] | several | - | - | -
H2O transport via diffusion | H2O [extracellular space] ⇌ H2O [cytosol] | several | - | none (spontaneous) | -
H2St | Hydrogen sulfide [extracellular space] ⇌ Hydrogen sulfide [cytosol] | several | - | none (spontaneous) | -
Potassium reversible transport  via proton symport | H+ [extracellular space] + Potassium [extracellular space] → H+ [cytosol] + Potassium [cytosol] | several | - | WP_011526856.1 or WP_011526858.1 | -
L methionine reversible transport via proton symport | H+ [extracellular space] + L-Methionine [extracellular space] ⇌ H+ [cytosol] + L-Methionine [cytosol] | several | - | - | -
Sodium proton antiporter  HNA is 11 | Sodium [cytosol] + H+ [extracellular space] → H+ [cytosol] + Sodium [extracellular space] | several | - | WP_011527068.1 | -
Ammonia reversible transport | Ammonium [extracellular space] ⇌ Ammonium [cytosol] | several | - | none (spontaneous) | -
NO transport (diffusion) | Nitric oxide [extracellular space] ⇌ Nitric oxide [cytosol] | several | - | - | -
O2 transport  diffusion | O2 [extracellular space] ⇌ O2 [cytosol] | several | - | none (spontaneous) | -
Phosphate reversible transport via symport | H+ [extracellular space] + Phosphate [extracellular space] ⇌ H+ [cytosol] + Phosphate [cytosol] | several | - | WP_011526894.1 | -
Pantothenate sodium symporter | Sodium [extracellular space] + (R)-Pantothenate [extracellular space] ⇌ Sodium [cytosol] + (R)-Pantothenate [cytosol] | several | - | WP_011526682.1 | -
Spermidine transport out via proton antiport | Spermidine [cytosol] + H+ [extracellular space] → H+ [cytosol] + Spermidine [extracellular space] | several | - | WP_011526639.1 | -
Succinate transport via proton symport | H+ [extracellular space] + Succinate [extracellular space] ⇌ H+ [cytosol] + Succinate [cytosol] | several | - | - | -
Thiamine transport in via proton symport | H+ [extracellular space] + Thiamin [extracellular space] → H+ [cytosol] + Thiamin [cytosol] | several | - | - | -
Xanthosine transport in via proton symport | H+ [extracellular space] + Xanthosine [extracellular space] ⇌ H+ [cytosol] + Xanthosine [cytosol] | several | - | - | -